Organism: Oryza nivara. Proteins placed by automatic annotation (unreviewed entries).

Other members. Genes: ONIVA04G18290 (A0A0E0H3M3), ONIVA11G17570 (A0A0E0J3I4)

Pathway: polypeptide chain elongation (protein biosynthesis) in Oryza nivara.
